Organism: Homo sapiens

Components:
SNUPN (Snurportin-1, UniProt O95149)
FCRLA (Fc receptor-like A, UniProt Q7L513)
PDP1 ([Pyruvate dehydrogenase [acetyl-transferring]]-phosphatase 1, mitochondrial, UniProt Q9P0J1)

hu.MAP: huMAP3_15170.1
Evidence: machine learning method evidence used in automatic assertion (ECO:0008004)

Complex: Predicted complex FCRLA-PDP1-SNUPN
Complex Portal accession: CPX-18882